Tryptophan metabolism - Bacillus carboniphilus
KEGG pathway bcao00380
Organism: Bacillus carboniphilus (Prokaryotes > Bacteria > Bacilli > Bacillus)
The steps and any description are KEGG's general ones. This genome's genes are matched to them by orthology.
Class: Metabolism > Amino acid metabolism

[Reactions]
L-Tryptophan => L-Formylkynurenine. L-Tryptophan + Oxygen <=> L-Formylkynurenine (R00678, EC 1.13.11.11). Catalysed by tryptophan 2,3-dioxygenase: kynA (LC087_02035).
L-Formylkynurenine => L-Kynurenine. L-Formylkynurenine + H2O <=> Formate + L-Kynurenine (R01959, EC 3.5.1.9). Catalysed by arylformamidase: LC087_06950.
3-Hydroxy-L-kynurenine => 3-Hydroxyanthranilate. 3-Hydroxy-L-kynurenine + H2O <=> 3-Hydroxyanthranilate + L-Alanine (R02668, EC 3.7.1.3). Catalysed by kynureninase: kynU (LC087_02065).
3-Hydroxyanthranilate => Cinnavalininate. 2 3-Hydroxyanthranilate + 4 Oxygen <=> Cinnavalininate + 2 Superoxide + 2 Hydrogen peroxide + 2 H+ (R02670, EC 1.11.1.6). Catalysed by catalase: katA (LC087_06885).
Indole-3-acetaldehyde => Indole-3-acetate. Indole-3-acetaldehyde + NAD+ + H2O <=> Indole-3-acetate + NADH + H+ (R02678, EC 1.2.1.3). Catalysed by aldehyde dehydrogenase (NAD+): LC087_10120.
L-Formylkynurenine => Formylanthranilate. L-Formylkynurenine + H2O <=> Formylanthranilate + L-Alanine (R03936, EC 3.7.1.3). Catalysed by kynureninase: kynU.
Formylanthranilate => Anthranilate. Formylanthranilate + H2O <=> Formate + Anthranilate (R00988, EC 3.5.1.9). Catalysed by arylformamidase: LC087_06950.
L-Kynurenine => Anthranilate. L-Kynurenine + H2O <=> Anthranilate + L-Alanine (R00987, EC 3.7.1.3). Catalysed by kynureninase: kynU.
2-Oxoadipate => Glutaryl-CoA. 2-Oxoadipate + CoA + NAD+ <=> Glutaryl-CoA + CO2 + NADH + H+ (R01933, EC 1.2.1.-). Catalysed by dihydrolipoyl dehydrogenase: lpdA (LC087_03630), lpdA (LC087_07045); 2-oxoglutarate dehydrogenase E2 component (dihydrolipoamide succinyltransferase): odhB (LC087_03965).
Acetoacetyl-CoA => Acetyl-CoA. 2 Acetyl-CoA <=> CoA + Acetoacetyl-CoA (R00238, EC 2.3.1.9). Catalysed by acetyl-CoA C-acetyltransferase: LC087_12615.
5-Hydroxy-N-formylkynurenine => 5-Hydroxykynurenine. 5-Hydroxy-N-formylkynurenine + H2O <=> 5-Hydroxykynurenine + Formate (R04911, EC 3.5.1.9). Catalysed by arylformamidase: LC087_06950.
5-Hydroxyindoleacetaldehyde => 5-Hydroxyindoleacetate. 5-Hydroxyindoleacetaldehyde + NAD+ + H2O <=> 5-Hydroxyindoleacetate + H+ + NADH (R04903, EC 1.2.1.3). Catalysed by aldehyde dehydrogenase (NAD+): LC087_10120.
